Coenzyme F420 biosynthesis in Streptomyces lydicus

Class: Cofactor biosynthesis. Proteins placed by automatic annotation (unreviewed entries).

Member: 2-phospho-L-lactate transferase (EC 2.7.8.28). Genes: fbiA (SL103_04170, A0A1D7VFL1)
  enolpyruvoyl-2-diphospho-5'-guanosine + 7,8-didemethyl-8-hydroxy-5-deazariboflavin = dehydro coenzyme F420-0 + GMP + H(+) [RHEA:27510]
Member: phosphoenolpyruvate guanylyltransferase (EC 2.7.7.105). Genes: fbiD (SL103_28060, A0A1D7VXS9)
  phosphoenolpyruvate + GTP + H(+) = enolpyruvoyl-2-diphospho-5'-guanosine + diphosphate [RHEA:30519]
Member: coenzyme F420-1:gamma-L-glutamate ligase (EC 6.3.2.34); coenzyme F420-0:L-glutamate ligase (EC 6.3.2.31); dehydro coenzyme F420 reductase (EC 1.3.8.17). Genes: fbiB (SL103_04165, A0A1D7VFK8)
  oxidized coenzyme F420-1 + GTP + L-glutamate = oxidized coenzyme F420-2 + GDP + phosphate + H(+) [RHEA:30523]
  oxidized coenzyme F420-0 + GTP + L-glutamate = oxidized coenzyme F420-1 + GDP + phosphate + H(+) [RHEA:30555]
  oxidized coenzyme F420-0 + FMN + H(+) = dehydro coenzyme F420-0 + FMNH2 [RHEA:60360]
